AMP biosynthesis via salvage pathway in Aquabacter spiritensis

Class: Purine metabolism. Proteins placed by automatic annotation (unreviewed entries).

Sub-pathway: AMP from ADP
Step 1 of 1: adenylate kinase (EC 2.7.4.3). Genes: adk (EDC64_12024, A0A4R3LRZ4)
  AMP + ATP = 2 ADP [RHEA:12973]

Sub-pathway: AMP from adenine
Step 1 of 1: adenine phosphoribosyltransferase (EC 2.4.2.7). Genes: apt (EDC64_11435, A0A4R3LU40)
  AMP + diphosphate = 5-phospho-alpha-D-ribose 1-diphosphate + adenine [RHEA:16609]
